L-homocysteine biosynthesis in Dyella choica

Class: Amino-acid biosynthesis. Proteins placed by automatic annotation (unreviewed entries).

Sub-pathway: L-homocysteine from S-adenosyl-L-homocysteine
Step 1 of 1: adenosylhomocysteinase (EC 3.13.2.1). Genes: ahcY (EKH80_07875, A0A3S0Q563)
  S-adenosyl-L-homocysteine + H2O = L-homocysteine + adenosine [RHEA:21708]
